Degradation of flavonoids - Deinococcus soli (ex Cha et al. 2016)
KEGG pathway dch00946
Organism: Deinococcus soli (ex Cha et al. 2016) (Prokaryotes > Bacteria > Deinococcota > Deinococcus)
Derived from the reference map by orthology, which does not show that the pathway is active here.
Only part of this genome's gene assignments is listed here.
Class: Metabolism > Biosynthesis of other secondary metabolites

Reactions
* Daidzin => Daidzein. Daidzin + H2O <=> Daidzein + beta-D-Glucose (R13051, EC 3.2.1.21). Catalysed by beta-glucosidase: SY84_10275, SY84_12235; beta-glucosidase: SY84_07845, SY84_10285.
* Genistin => Genistein. Genistin + H2O <=> Genistein + beta-D-Glucose (R13052, EC 3.2.1.21). Catalysed by beta-glucosidase: SY84_10275, SY84_12235; beta-glucosidase: SY84_07845, SY84_10285.
* Isoquercitrin => Quercetin. Isoquercitrin + H2O <=> Quercetin + beta-D-Glucose (R13065, EC 3.2.1.21). Catalysed by beta-glucosidase: SY84_10275, SY84_12235; beta-glucosidase: SY84_07845, SY84_10285.
* Naringenin 7-O-beta-D-glucoside => Naringenin. Naringenin 7-O-beta-D-glucoside + H2O <=> Naringenin + beta-D-Glucose (R13081, EC 3.2.1.21). Catalysed by beta-glucosidase: SY84_10275, SY84_12235; beta-glucosidase: SY84_07845, SY84_10285.
